Peptidoglycan biosynthesis in Nocardioides kongjuensis

Class: Cell wall biogenesis. Proteins placed by automatic annotation (unreviewed entries).

Member: D-alanine--D-alanine ligase (EC 6.3.2.4). Genes: ddl (BJ958_003864, A0A852RP23), ddl (BJ958_000228, A0A852RPV6)
  2 D-alanine + ATP = D-alanyl-D-alanine + ADP + phosphate + H(+) [RHEA:11224]
Member: UDP-N-acetylmuramate dehydrogenase (EC 1.3.1.98). Genes: murB (BJ958_004666, A0A852RW69)
  UDP-N-acetyl-alpha-D-muramate + NADP(+) = UDP-N-acetyl-3-O-(1-carboxyvinyl)-alpha-D-glucosamine + NADPH + H(+) [RHEA:12248]
Member: glutamate racemase (EC 5.1.1.3). Genes: murI (BJ958_002452, A0A852RNQ2)
  L-glutamate = D-glutamate [RHEA:12813]
Member: UDP-N-acetylmuramoyl-L-alanine--D-glutamate ligase (EC 6.3.2.9). Genes: murD (BJ958_001781, A0A852RGE7)
  UDP-N-acetyl-alpha-D-muramoyl-L-alanine + D-glutamate + ATP = UDP-N-acetyl-alpha-D-muramoyl-L-alanyl-D-glutamate + ADP + phosphate + H(+) [RHEA:16429]
Member: UDP-N-acetylmuramate--L-alanine ligase (EC 6.3.2.8). Genes: murC (BJ958_001778, A0A852RUJ3)
  UDP-N-acetyl-alpha-D-muramate + L-alanine + ATP = UDP-N-acetyl-alpha-D-muramoyl-L-alanine + ADP + phosphate + H(+) [RHEA:23372]
Member: UDP-N-acetylmuramoyl-L-alanyl-D-glutamate--2,6-diaminopimelate ligase (EC 6.3.2.13). Genes: murE (BJ958_001784, A0A852RHT6)
  UDP-N-acetyl-alpha-D-muramoyl-L-alanyl-D-glutamate + meso-2,6-diaminopimelate + ATP = UDP-N-acetyl-alpha-D-muramoyl-L-alanyl-gamma-D-glutamyl-meso-2,6-diaminopimelate + ADP + phosphate + H(+) [RHEA:23676]
Member: UDP-N-acetylmuramoyl-tripeptide--D-alanyl-D-alanine ligase (EC 6.3.2.10). Genes: murF (BJ958_001783, A0A852RAY0)
  D-alanyl-D-alanine + UDP-N-acetyl-alpha-D-muramoyl-L-alanyl-gamma-D-glutamyl-meso-2,6-diaminopimelate + ATP = UDP-N-acetyl-alpha-D-muramoyl-L-alanyl-gamma-D-glutamyl-meso-2,6-diaminopimeloyl-D-alanyl-D-alanine + ADP + phosphate + H(+) [RHEA:28374]
Member: phospho-N-acetylmuramoyl-pentapeptide-transferase (EC 2.7.8.13). Genes: mraY (BJ958_001782, A0A852RLR6)
  UDP-N-acetyl-alpha-D-muramoyl-L-alanyl-gamma-D-glutamyl-meso-2,6-diaminopimeloyl-D-alanyl-D-alanine + di-trans,octa-cis-undecaprenyl phosphate = di-trans,octa-cis-undecaprenyl diphospho-N-acetyl-alpha-D-muramoyl-L-alanyl-D-glutamyl-meso-2,6-diaminopimeloyl-D-alanyl-D-alanine + UMP [RHEA:28386]
Member: undecaprenyldiphospho-muramoylpentapeptide beta-N-acetylglucosaminyltransferase (EC 2.4.1.227). Genes: murG (BJ958_001779, A0A852R5Y5)
  di-trans,octa-cis-undecaprenyl diphospho-N-acetyl-alpha-D-muramoyl-L-alanyl-D-glutamyl-meso-2,6-diaminopimeloyl-D-alanyl-D-alanine + UDP-N-acetyl-alpha-D-glucosamine = di-trans,octa-cis-undecaprenyl diphospho-[N-acetyl-alpha-D-glucosaminyl-(1->4)]-N-acetyl-alpha-D-muramoyl-L-alanyl-D-glutamyl-meso-2,6-diaminopimeloyl-D-alanyl-D-alanine + UDP + H(+) [RHEA:31227]
Other members. Genes: BJ958_002333 (A0A852RCA0), BJ958_000560 (A0A852RLT6), BJ958_001862 (A0A852RLZ8)
